Protoheme biosynthesis in Morchella conica CCBAS932

Class: Porphyrin-containing compound metabolism. Proteins placed by automatic annotation (unreviewed entries).

Sub-pathway: protoheme from protoporphyrin-IX
Step 1 of 1: protoporphyrin ferrochelatase (EC 4.98.1.1). Genes: P167DRAFT_525803 (A0A3N4KPY3)
  heme b + 2 H(+) = protoporphyrin IX + Fe(2+) [RHEA:22584]
